Biotin biosynthesis in Rivihabitans pingtungensis

Class: Cofactor biosynthesis. Proteins placed by automatic annotation (unreviewed entries).

Sub-pathway: 7,8-diaminononanoate from 8-amino-7-oxononanoate (SAM route)
Step 1 of 1: adenosylmethionine--8-amino-7-oxononanoate transaminase (EC 2.6.1.62). Genes: bioA (DFR34_105145, A0A318KQ60)
  (8S)-8-amino-7-oxononanoate + S-adenosyl-L-methionine = S-adenosyl-4-methylsulfanyl-2-oxobutanoate + (7R,8S)-7,8-diammoniononanoate [RHEA:16861]

Sub-pathway: biotin from 7,8-diaminononanoate
Step 1 of 2: dethiobiotin synthase (EC 6.3.3.3). Genes: bioD (DFR34_10671, A0A318KUQ3)
  (7R,8S)-7,8-diammoniononanoate + CO2 + ATP = (4R,5S)-dethiobiotin + ADP + phosphate + 3 H(+) [RHEA:15805]
Step 2 of 2: biotin synthase (EC 2.8.1.6). Genes: bioB (DFR34_11344, A0A318KQP5)
  (4R,5S)-dethiobiotin + (sulfur carrier)-SH + 2 reduced [2Fe-2S]-[ferredoxin] + 2 S-adenosyl-L-methionine = (sulfur carrier)-H + biotin + 2 5'-deoxyadenosine + 2 L-methionine + 2 oxidized [2Fe-2S]-[ferredoxin] [RHEA:22060]

Not placed at a step:
Member: malonyl-[acyl-carrier protein] O-methyltransferase (EC 2.1.1.197). Genes: bioC (DFR34_12428, A0A318KF79)
  malonyl-[ACP] + S-adenosyl-L-methionine = malonyl-[ACP] methyl ester + S-adenosyl-L-homocysteine [RHEA:17105]
Member: 8-amino-7-oxononanoate synthase (EC 2.3.1.47). Genes: bioF (DFR34_11343, A0A318KIU2)
  6-carboxyhexanoyl-[ACP] + L-alanine + H(+) = (8S)-8-amino-7-oxononanoate + holo-[ACP] + CO2 [RHEA:42288]
Member: pimeloyl-[acyl-carrier protein] methyl ester esterase (EC 3.1.1.85). Genes: bioH (DFR34_12429, A0A318KFT7)
  6-carboxyhexanoyl-[ACP] methyl ester + H2O = 6-carboxyhexanoyl-[ACP] + methanol + H(+) [RHEA:42700]
